# Metabolism of xenobiotics by cytochrome P450 - Electrophorus electricus (electric eel)
KEGG pathway eee00980
Organism: Electrophorus electricus (electric eel) (Eukaryotes > Animals > Fishes > Gymnotiformes)
Genes are placed on KEGG's reference pathway by orthology. The organism may not use every step.
Class: Metabolism > Xenobiotics biodegradation and metabolism

Reactions
  (1R,2S)-Naphthalene 1,2-oxide => (1R)-Hydroxy-(2R)-glutathionyl-1,2-dihydronaphthalene. (1R,2S)-Naphthalene 1,2-oxide + Glutathione <=> (1R)-Hydroxy-(2R)-glutathionyl-1,2-dihydronaphthalene (R07002, EC 2.5.1.18). Catalysed by glutathione S-transferase: mgst1.2 (113572508), gstt2 (113572927), 113575509, gsto1 (113582065), gsta.1 (113585842), mgst3b (113589513), gstt1b (113590051), gstr (113590701), mgst3a (113591324); glutathione S-transferase kappa 1: gstk1 (113573080); glutathione S-transferase P: gstp1 (113588610).
  (1R,2S)-Naphthalene 1,2-oxide => 1,2-Dihydronaphthalene-1,2-diol. (1R,2S)-Naphthalene 1,2-oxide + H2O <=> 1,2-Dihydronaphthalene-1,2-diol (R07013, EC 3.3.2.9). Catalysed by microsomal epoxide hydrolase: ephx5 (113587098).
  1,2-Dihydronaphthalene-1,2-diol => Naphthalene-1,2-diol. 1,2-Dihydronaphthalene-1,2-diol + NADP+ <=> Naphthalene-1,2-diol + NADPH + H+ (R07015, EC 1.3.1.20). Catalysed by dihydrodiol dehydrogenase / D-xylose 1-dehydrogenase (NADP): dhdh.2 (113576071).
  (1S,2R)-Naphthalene 1,2-oxide => (1R)-Glutathionyl-(2R)-hydroxy-1,2-dihydronaphthalene. (1S,2R)-Naphthalene 1,2-oxide + Glutathione <=> (1R)-Glutathionyl-(2R)-hydroxy-1,2-dihydronaphthalene (R07003, EC 2.5.1.18). Catalysed by glutathione S-transferase: mgst1.2, gstt2, 113575509, gsto1, gsta.1, mgst3b, gstt1b, gstr, mgst3a; glutathione S-transferase kappa 1: gstk1; glutathione S-transferase P: gstp1.
  (1S,2R)-Naphthalene 1,2-oxide => (1S)-Hydroxy-(2S)-glutathionyl-1,2-dihydronaphthalene. (1S,2R)-Naphthalene 1,2-oxide + Glutathione <=> (1S)-Hydroxy-(2S)-glutathionyl-1,2-dihydronaphthalene (R07004, EC 2.5.1.18). Catalysed by glutathione S-transferase: mgst1.2, gstt2, 113575509, gsto1, gsta.1, mgst3b, gstt1b, gstr, mgst3a; glutathione S-transferase kappa 1: gstk1; glutathione S-transferase P: gstp1.
  (1S,2R)-Naphthalene 1,2-oxide => 1,2-Dihydronaphthalene-1,2-diol. (1S,2R)-Naphthalene 1,2-oxide + H2O <=> 1,2-Dihydronaphthalene-1,2-diol (R07014, EC 3.3.2.9). Catalysed by microsomal epoxide hydrolase: ephx5.
  1-Nitronaphthalene-7,8-oxide => 1-Nitro-7-hydroxy-8-glutathionyl-7,8-dihydronaphthalene. 1-Nitronaphthalene-7,8-oxide + Glutathione <=> 1-Nitro-7-hydroxy-8-glutathionyl-7,8-dihydronaphthalene (R07023, EC 2.5.1.18). Catalysed by glutathione S-transferase: mgst1.2, gstt2, 113575509, gsto1, gsta.1, mgst3b, gstt1b, gstr, mgst3a; glutathione S-transferase kappa 1: gstk1; glutathione S-transferase P: gstp1.
  1-Nitronaphthalene-7,8-oxide => 1-Nitro-7-glutathionyl-8-hydroxy-7,8-dihydronaphthalene. 1-Nitronaphthalene-7,8-oxide + Glutathione <=> 1-Nitro-7-glutathionyl-8-hydroxy-7,8-dihydronaphthalene (R07024, EC 2.5.1.18). Catalysed by glutathione S-transferase: mgst1.2, gstt2, 113575509, gsto1, gsta.1, mgst3b, gstt1b, gstr, mgst3a; glutathione S-transferase kappa 1: gstk1; glutathione S-transferase P: gstp1.
  1-Nitronaphthalene-5,6-oxide => 1-Nitro-5-hydroxy-6-glutathionyl-5,6-dihydronaphthalene. 1-Nitronaphthalene-5,6-oxide + Glutathione <=> 1-Nitro-5-hydroxy-6-glutathionyl-5,6-dihydronaphthalene (R07025, EC 2.5.1.18). Catalysed by glutathione S-transferase: mgst1.2, gstt2, 113575509, gsto1, gsta.1, mgst3b, gstt1b, gstr, mgst3a; glutathione S-transferase kappa 1: gstk1; glutathione S-transferase P: gstp1.
  1-Nitronaphthalene-5,6-oxide => 1-Nitro-5-glutathionyl-6-hydroxy-5,6-dihydronaphthalene. 1-Nitronaphthalene-5,6-oxide + Glutathione <=> 1-Nitro-5-glutathionyl-6-hydroxy-5,6-dihydronaphthalene (R07026, EC 2.5.1.18). Catalysed by glutathione S-transferase: mgst1.2, gstt2, 113575509, gsto1, gsta.1, mgst3b, gstt1b, gstr, mgst3a; glutathione S-transferase kappa 1: gstk1; glutathione S-transferase P: gstp1.
  1-Nitronaphthalene-5,6-oxide => 1-Nitro-5,6-dihydroxy-dihydronaphthalene. 1-Nitronaphthalene-5,6-oxide + H2O <=> 1-Nitro-5,6-dihydroxy-dihydronaphthalene (R07027, EC 3.3.2.9). Catalysed by microsomal epoxide hydrolase: ephx5.
  Bromobenzene-3,4-oxide => 3,4-Dihydro-3-hydroxy-4-S-glutathionyl bromobenzene. Bromobenzene-3,4-oxide + Glutathione <=> 3,4-Dihydro-3-hydroxy-4-S-glutathionyl bromobenzene (R07069, EC 2.5.1.18). Catalysed by glutathione S-transferase: mgst1.2, gstt2, 113575509, gsto1, gsta.1, mgst3b, gstt1b, gstr, mgst3a; glutathione S-transferase kappa 1: gstk1; glutathione S-transferase P: gstp1.
  Bromobenzene-3,4-oxide => Bromobenzene-3,4-dihydrodiol. Bromobenzene-3,4-oxide + H2O <=> Bromobenzene-3,4-dihydrodiol (R07071, EC 3.3.2.9). Catalysed by microsomal epoxide hydrolase: ephx5.
  Bromobenzene-2,3-oxide => 2,3-Dihydro-2-S-glutathionyl-3-hydroxy bromobenzene. Bromobenzene-2,3-oxide + Glutathione <=> 2,3-Dihydro-2-S-glutathionyl-3-hydroxy bromobenzene (R07070, EC 2.5.1.18). Catalysed by glutathione S-transferase: mgst1.2, gstt2, 113575509, gsto1, gsta.1, mgst3b, gstt1b, gstr, mgst3a; glutathione S-transferase kappa 1: gstk1; glutathione S-transferase P: gstp1.
  Bromobenzene-2,3-oxide => Bromobenzene-2,3-dihydrodiol. Bromobenzene-2,3-oxide + H2O <=> Bromobenzene-2,3-dihydrodiol (R07072, EC 3.3.2.9). Catalysed by microsomal epoxide hydrolase: ephx5.
  Benzo[a]pyrene => Benzo[a]pyrene-4,5-oxide + Benzo[a]pyrene-9,10-oxide + Benzo[a]pyrene-7,8-oxide. Benzo[a]pyrene + NADPH + Oxygen + H+ <=> Benzo[a]pyrene-9,10-oxide + NADP+ + H2O (R07079, EC 1.14.14.1). Catalysed by cytochrome P450 family 1 subfamily B1: cyp1b1 (113579900).
  Benzo[a]pyrene-7,8-oxide => Benzo[a]pyrene-7,8-dihydrodiol. Benzo[a]pyrene-7,8-oxide + H2O <=> Benzo[a]pyrene-7,8-dihydrodiol (R07082, EC 3.3.2.9). Catalysed by microsomal epoxide hydrolase: ephx5.
  Benzo[a]pyrene-7,8-dihydrodiol => 7,8-Dihydro-7-hydroxy-8-S-glutathionyl-benzo[a]pyrene. Benzo[a]pyrene-7,8-dihydrodiol + Glutathione <=> 7,8-Dihydro-7-hydroxy-8-S-glutathionyl-benzo[a]pyrene + H2O (R07084, EC 2.5.1.18). Catalysed by glutathione S-transferase: mgst1.2, gstt2, 113575509, gsto1, gsta.1, mgst3b, gstt1b, gstr, mgst3a; glutathione S-transferase kappa 1: gstk1; glutathione S-transferase P: gstp1.
  Benzo[a]pyrene-7,8-dihydrodiol => Benzo[a]pyrene-7,8-dihydrodiol-9,10-oxide. Benzo[a]pyrene-7,8-dihydrodiol + NADPH + Oxygen + H+ <=> Benzo[a]pyrene-7,8-dihydrodiol-9,10-oxide + NADP+ + H2O (R07085, EC 1.14.14.1). Catalysed by cytochrome P450 family 1 subfamily B1: cyp1b1.
  9-Hydroxybenzo[a]pyrene => 9-Hydroxybenzo[a]pyrene-4,5-oxide. 9-Hydroxybenzo[a]pyrene + NADPH + Oxygen + H+ <=> 9-Hydroxybenzo[a]pyrene-4,5-oxide + NADP+ + H2O (R07087, EC 1.14.14.1). Catalysed by cytochrome P450 family 1 subfamily B1: cyp1b1.
  Benzo[a]pyrene-4,5-oxide => 4,5-Dihydro-4-hydroxy-5-S-glutathionyl-benzo[a]pyrene. Benzo[a]pyrene-4,5-oxide + Glutathione <=> 4,5-Dihydro-4-hydroxy-5-S-glutathionyl-benzo[a]pyrene (R07083, EC 2.5.1.18). Catalysed by glutathione S-transferase: mgst1.2, gstt2, 113575509, gsto1, gsta.1, mgst3b, gstt1b, gstr, mgst3a; glutathione S-transferase kappa 1: gstk1; glutathione S-transferase P: gstp1.
  Benzo[a]pyrene => Benzo[a]pyrene-4,5-oxide + Benzo[a]pyrene-9,10-oxide + Benzo[a]pyrene-7,8-oxide. Benzo[a]pyrene + NADPH + Oxygen + H+ <=> Benzo[a]pyrene-7,8-oxide + NADP+ + H2O (R07080, EC 1.14.14.1). Catalysed by cytochrome P450 family 1 subfamily B1: cyp1b1.
  Benzo[a]pyrene => Benzo[a]pyrene-4,5-oxide + Benzo[a]pyrene-9,10-oxide + Benzo[a]pyrene-7,8-oxide. Benzo[a]pyrene + NADPH + Oxygen + H+ <=> Benzo[a]pyrene-4,5-oxide + NADP+ + H2O (R07081, EC 1.14.14.1). Catalysed by cytochrome P450 family 1 subfamily B1: cyp1b1.
  2,2-Dichloroacetaldehyde => S-(2,2-Dichloro-1-hydroxy)ethyl glutathione. 2,2-Dichloroacetaldehyde + Glutathione <=> S-(2,2-Dichloro-1-hydroxy)ethyl glutathione (R07091, EC 2.5.1.18). Catalysed by glutathione S-transferase: mgst1.2, gstt2, 113575509, gsto1, gsta.1, mgst3b, gstt1b, gstr, mgst3a; glutathione S-transferase kappa 1: gstk1; glutathione S-transferase P: gstp1.
  1,1-Dichloroethylene epoxide => 2-(S-Glutathionyl)acetyl chloride. 1,1-Dichloroethylene epoxide + Glutathione <=> 2-(S-Glutathionyl)acetyl chloride + Hydrochloric acid (R07092, EC 2.5.1.18). Catalysed by glutathione S-transferase: mgst1.2, gstt2, 113575509, gsto1, gsta.1, mgst3b, gstt1b, gstr, mgst3a; glutathione S-transferase kappa 1: gstk1; glutathione S-transferase P: gstp1.
  2-(S-Glutathionyl)acetyl chloride => 2-(S-Glutathionyl)acetyl glutathione. 2-(S-Glutathionyl)acetyl chloride + Glutathione <=> 2-(S-Glutathionyl)acetyl glutathione + Hydrochloric acid (R07094, EC 2.5.1.18). Catalysed by glutathione S-transferase: mgst1.2, gstt2, 113575509, gsto1, gsta.1, mgst3b, gstt1b, gstr, mgst3a; glutathione S-transferase kappa 1: gstk1; glutathione S-transferase P: gstp1.
  Chloroacetyl chloride => S-(2-Chloroacetyl)glutathione. Chloroacetyl chloride + Glutathione <=> S-(2-Chloroacetyl)glutathione + Hydrochloric acid (R07093, EC 2.5.1.18). Catalysed by glutathione S-transferase: mgst1.2, gstt2, 113575509, gsto1, gsta.1, mgst3b, gstt1b, gstr, mgst3a; glutathione S-transferase kappa 1: gstk1; glutathione S-transferase P: gstp1.
  Chloral hydrate => Trichloroacetate. Chloral hydrate + NAD+ <=> Trichloroacetate + NADH + H+ (R07104, EC 1.2.1.5). Catalysed by aldehyde dehydrogenase (NAD(P)+): aldh3b1 (113574356).
  Chloral hydrate => Trichloroethanol. Chloral hydrate + NADH + H+ <=> Trichloroethanol + NAD+ + H2O (R07105, EC 1.1.1.1). Catalysed by S-(hydroxymethyl)glutathione dehydrogenase / alcohol dehydrogenase: adh5 (113568459), 113582446, 113589673, 113589678, 113589686.
  Trichloroethanol <=> Trichloroethanol glucuronide. Trichloroethanol + UDP-glucuronate <=> Trichloroethanol glucuronide + UDP (R07106, EC 2.4.1.17). Catalysed by glucuronosyltransferase: 113567898, 113567900, 113567901, ugt5d1 (113571788), 113574927, 113577697, 113582569, 113582818, 113582819, 113582824, ugt2a3 (113582825), 113585039.
  Trichloroethene => S-(1,2-Dichlorovinyl)glutathione. Trichloroethene + Glutathione <=> S-(1,2-Dichlorovinyl)glutathione + Hydrochloric acid (R07100, EC 2.5.1.18). Catalysed by glutathione S-transferase: mgst1.2, gstt2, 113575509, gsto1, gsta.1, mgst3b, gstt1b, gstr, mgst3a; glutathione S-transferase kappa 1: gstk1; glutathione S-transferase P: gstp1.
  2-Bromoacetaldehyde => S-(Formylmethyl)glutathione. 2-Bromoacetaldehyde + Glutathione <=> S-(Formylmethyl)glutathione + Hydrobromic acid (R07116, EC 2.5.1.18). Catalysed by glutathione S-transferase: mgst1.2, gstt2, 113575509, gsto1, gsta.1, mgst3b, gstt1b, gstr, mgst3a; glutathione S-transferase kappa 1: gstk1; glutathione S-transferase P: gstp1.
  1,2-Dibromoethane => Glutathione episulfonium ion. 1,2-Dibromoethane + Glutathione + H+ <=> Glutathione episulfonium ion + 2 Hydrobromic acid (R07113, EC 2.5.1.18). Catalysed by glutathione S-transferase: mgst1.2, gstt2, 113575509, gsto1, gsta.1, mgst3b, gstt1b, gstr, mgst3a; glutathione S-transferase kappa 1: gstk1; glutathione S-transferase P: gstp1.
  Aflatoxin B1-exo-8,9-epoxide => Aflatoxin B1exo-8,9-epoxide-GSH. Aflatoxin B1-exo-8,9-epoxide + Glutathione <=> Aflatoxin B1exo-8,9-epoxide-GSH (R09409, EC 2.5.1.18). Catalysed by glutathione S-transferase: mgst1.2, gstt2, 113575509, gsto1, gsta.1, mgst3b, gstt1b, gstr, mgst3a; glutathione S-transferase kappa 1: gstk1; glutathione S-transferase P: gstp1.
  Aflatoxin B1-exo-8,9-epoxide => Aflatoxin B1 diol. Aflatoxin B1-exo-8,9-epoxide + H2O <=> Aflatoxin B1 diol (R09410, EC 3.3.2.9). Catalysed by microsomal epoxide hydrolase: ephx5.
  Aflatoxin B1 dialdehyde <=> 1,2,3,4-Tetrahydro-alpha,7-dihydroxy-beta-(hydroxymethyl)-9-methoxy-3,4-dioxocyclopenta[c][1]benzopyran-6-propanal (R09412). Catalysed by aflatoxin B1 aldehyde reductase: akr7a3 (113572448).
  1,2,3,4-Tetrahydro-alpha,7-dihydroxy-beta-(hydroxymethyl)-9-methoxy-3,4-dioxocyclopenta[c][1]benzopyran-6-propanal <=> 6-[2,3-Dihydroxy-1-(hydroxymethyl)propyl]-1,2-dihydro-7-hydroxy-9-methoxy-cyclopenta[c][1]benzopyran-3,4-dione (R09414). Catalysed by aflatoxin B1 aldehyde reductase: akr7a3.
  Aflatoxin B1 dialdehyde <=> alpha-(1,2-Dihydroxyethyl)-1,2,3,4-tetrahydro-7-hydroxy-9-methoxy-3,4-dioxocyclopenta[c][1]benzopyran-6-acetaldehyde (R09413). Catalysed by aflatoxin B1 aldehyde reductase: akr7a3.
  alpha-(1,2-Dihydroxyethyl)-1,2,3,4-tetrahydro-7-hydroxy-9-methoxy-3,4-dioxocyclopenta[c][1]benzopyran-6-acetaldehyde <=> 6-[2,3-Dihydroxy-1-(hydroxymethyl)propyl]-1,2-dihydro-7-hydroxy-9-methoxy-cyclopenta[c][1]benzopyran-3,4-dione (R09415). Catalysed by aflatoxin B1 aldehyde reductase: akr7a3.
  7,12-Dimethylbenz[a]anthracene => 1a,11b-Dihydro-4,9-dimethylbenz[a]anthra[3,4-b]oxirene. 7,12-Dimethylbenz[a]anthracene + Oxygen + NADPH + H+ <=> 1a,11b-Dihydro-4,9-dimethylbenz[a]anthra[3,4-b]oxirene + H2O + NADP+ (R09416, EC 1.14.14.1). Catalysed by cytochrome P450 family 1 subfamily B1: cyp1b1.
  1a,11b-Dihydro-4,9-dimethylbenz[a]anthra[3,4-b]oxirene => trans-3,4-Dihydro-3,4-dihydroxy-7,12-dimethylbenz[a]anthracene. 1a,11b-Dihydro-4,9-dimethylbenz[a]anthra[3,4-b]oxirene + H2O <=> trans-3,4-Dihydro-3,4-dihydroxy-7,12-dimethylbenz[a]anthracene (R09417, EC 3.3.2.9). Catalysed by microsomal epoxide hydrolase: ephx5.
  trans-3,4-Dihydro-3,4-dihydroxy-7,12-dimethylbenz[a]anthracene => (1aalpha,2beta,3alpha,11calpha)-1a,2,3,11c-Tetrahydro-6,11-dimethylbenzo[6,7]phenanthro[3,4-b]oxirene-2,3-diol. trans-3,4-Dihydro-3,4-dihydroxy-7,12-dimethylbenz[a]anthracene + Oxygen + NADPH + H+ <=> (1aalpha,2beta,3alpha,11calpha)-1a,2,3,11c-Tetrahydro-6,11-dimethylbenzo[6,7]phenanthro[3,4-b]oxirene-2,3-diol + H2O + NADP+ (R09418, EC 1.14.14.1). Catalysed by cytochrome P450 family 1 subfamily B1: cyp1b1.
  4-(N-Nitrosomethylamino)-1-(3-pyridyl)-1-butanone => 4-(Methylnitrosamino)-1-(3-pyridyl)-1-butanol. 4-(N-Nitrosomethylamino)-1-(3-pyridyl)-1-butanone + NADPH + H+ <=> 4-(Methylnitrosamino)-1-(3-pyridyl)-1-butanol + NADP+ (R09420, EC 1.1.1.146, 1.1.1.184). Catalysed by carbonyl reductase 1: cbr1 (113577487); corticosteroid 11-beta-dehydrogenase isozyme 1: hsd11b1la (113576173).
  Links 4-(Methylnitrosamino)-1-(3-pyridyl)-1-butanol and 4-(Methylnitrosamino)-1-(3-pyridyl)-1-butanol glucuronide. 4-(Methylnitrosamino)-1-(3-pyridyl)-1-butanol + UDP-glucuronate <=> 4-(Methylnitrosamino)-1-(3-pyridyl)-1-butanol glucuronide + UDP (R09426, EC 2.4.1.17). Catalysed by glucuronosyltransferase: 113567898, 113567900, 113567901, ugt5d1, 113574927, 113577697, 113582569, 113582818, 113582819, 113582824, ugt2a3, 113585039.
  Links 4-(Methylnitrosamino)-1-(3-pyridyl)-1-butanol and NNAL-N-glucuronide. 4-(Methylnitrosamino)-1-(3-pyridyl)-1-butanol + UDP-glucuronate <=> NNAL-N-glucuronide + UDP (R09427, EC 2.4.1.17). Catalysed by glucuronosyltransferase: 113567898, 113567900, 113567901, ugt5d1, 113574927, 113577697, 113582569, 113582818, 113582819, 113582824, ugt2a3, 113585039.
  7,12-Dimethylbenz[a]anthracene => 7,12-Dimethylbenz[a]anthracene 5,6-oxide. 7,12-Dimethylbenz[a]anthracene + Oxygen + NADPH + H+ <=> 7,12-Dimethylbenz[a]anthracene 5,6-oxide + H2O + NADP+ (R09442, EC 1.14.14.1). Catalysed by cytochrome P450 family 1 subfamily B1: cyp1b1.
  7,12-Dimethylbenz[a]anthracene 5,6-oxide => trans-5,6-Dihydro-5,6-dihydroxy-7,12-dimethylbenz[a]anthracene. 7,12-Dimethylbenz[a]anthracene 5,6-oxide + H2O <=> trans-5,6-Dihydro-5,6-dihydroxy-7,12-dimethylbenz[a]anthracene (R09443, EC 3.3.2.9). Catalysed by microsomal epoxide hydrolase: ephx5.
